Organism: Utricularia gibba
Source: MapMan bin assignment (PLAZA 5.0)

Genes assigned to this bin (1):
- unitig_46.g18102

MapMan bin: Photosynthesis > photophosphorylation > photosystem II > photosynthetic acclimation > non-photochemical quenching (NPQ) > qE/qZ-type quenching > pH-sensor protein (PsbS)
Identifier: 1.1.1.5.3.1.1
Parent bin: Photosynthesis > photophosphorylation > photosystem II > photosynthetic acclimation > non-photochemical quenching (NPQ) > qE/qZ-type quenching
